Pathway: Sulfur relay system - Agarivorans sediminis
KEGG pathway agz04122
Organism: Agarivorans sediminis (Prokaryotes > Bacteria > other Gammaproteobacteria > Agarivorans)
Genes are placed on KEGG's reference pathway by orthology. The organism may not use every step.
Class: Genetic Information Processing > Folding, sorting and degradation

[Interactions and regulation (reference wiring, genes placed by orthology)]
  nifS/M0C34_13210 [iscS] activates tusA/M0C34_05985 [tusA].
  tusA/M0C34_05985 [tusA] activates tusD.
  tusD activates tusC and M0C34_08505 [tusE].
  M0C34_08505 [tusE] activates mnmA by binding.
  moaD activates moaE.
  tusB activates tusC.
  nifS/M0C34_13210 [iscS] activates thiI.
  thiI binds moeB.
  thiS activates moeB.

[Genes]
  nifS (M0C34_08820): cysteine desulfurase NifS [K04487; EC 2.8.1.7]
  M0C34_13210: IscS subfamily cysteine desulfurase [K04487; EC 2.8.1.7]
  tusA (M0C34_00055): sulfurtransferase TusA [K04085; EC 2.8.1.-]
  M0C34_05985: sulfurtransferase TusA family protein [K04085; EC 2.8.1.-]
  tusB (M0C34_02370): sulfurtransferase complex subunit TusB [K07237]
  tusC (M0C34_02365): sulfurtransferase complex subunit TusC [K07236]
  tusD (M0C34_02360): sulfurtransferase complex subunit TusD [K07235; EC 2.8.1.-]
  M0C34_08505: TusE/DsrC/DsvC family sulfur relay protein [K11179; EC 2.8.1.-]
  mnmA (M0C34_08430): tRNA 2-thiouridine(34) synthase MnmA [K00566; EC 2.8.1.13]
  moaE (M0C34_09190): molybdopterin synthase catalytic subunit MoaE [K03635; EC 2.8.1.12]
  moaA (M0C34_09135): GTP 3',8-cyclase MoaA [K03639; EC 4.1.99.22]
  moaD (M0C34_09185): molybdopterin converting factor subunit 1 [K03636]
  moaC (M0C34_09180): cyclic pyranopterin monophosphate synthase MoaC [K03637; EC 4.6.1.17]
  moaB (M0C34_09175): molybdenum cofactor biosynthesis protein B [K03638; EC 2.7.7.75]
  thiI (M0C34_15080): tRNA 4-thiouridine(8) synthase ThiI [K03151; EC 2.8.1.4]
  thiS (M0C34_19525): sulfur carrier protein ThiS [K03154]
  moeB (M0C34_19530): molybdopterin-synthase adenylyltransferase MoeB [K03148; EC 2.7.7.73]
